One subsystem of Path2Models BMID000000142791, a genome-scale metabolic model of Natrinema sp. (strain J7-2): 17 reactions and 15 genes.
The model assigns no subsystems; reactions are grouped by the KEGG pathway of their KEGG reaction, so a group may be only a fragment of its pathway. Arrows are two-way because the pipeline did not curate directions.

1. D-fructose-1,6-bisphosphate D-glyceraldehyde-3-phosphate-lyase (glycerone-phosphate-forming), EC 4.1.2.13
   D-fructofuranose 1,6-bisphosphate(4-) <=> D-glyceraldehyde 3-phosphate + glycerone phosphate  (intracellular)
   Genes: NJ7G_3648 or NJ7G_4134

2. D-glyceraldehyde-3-phosphate aldose-ketose-isomerase, EC 5.3.1.1
   glycerone phosphate <=> D-glyceraldehyde 3-phosphate  (intracellular)
   Genes: NJ7G_0774

3. D-glyceraldehyde-3-phosphate:NAD+ oxidoreductase (phosphorylating), EC 1.2.1.12, 1.2.1.13, 1.2.1.59
   H(+) + NADH(2-) + 3-phosphonato-D-glyceroyl phosphate(4-) <=> D-glyceraldehyde 3-phosphate + NAD(+) + phosphate  (intracellular)
   Genes: NJ7G_0220

4. D-glyceraldehyde-3-phosphate:NADP+ oxidoreductase (phosphorylating), EC 1.2.1.13, 1.2.1.59
   H(+) + 3-phosphonato-D-glyceroyl phosphate(4-) + NADPH <=> NADP(+) + D-glyceraldehyde 3-phosphate + phosphate  (intracellular)
   Genes: NJ7G_0220

5. (S)-Malate:NADP+ oxidoreductase(oxaloacetate-decarboxylating), EC 1.1.1.38, 1.1.1.39, 1.1.1.40, 4.1.1.3
   CO(2) + pyruvate + NADPH <=> NADP(+) + (S)-malate  (intracellular)
   Genes: NJ7G_1467

6. (S)-malate:NAD+ oxidoreductase, EC 1.1.1.299, 1.1.1.37, 1.1.1.38
   H(+) + NADH(2-) + oxaloacetate <=> NAD(+) + (S)-malate  (intracellular)
   Genes: NJ7G_0417

7. (S)-malate:NAD+ oxidoreductase (decarboxylating), EC 1.1.1.38, 1.1.1.39, 1.1.1.40, 4.1.1.3
   NAD(+) + (S)-malate <=> NADH(2-) + CO(2) + pyruvate  (intracellular)
   Genes: NJ7G_1467

8. ATP:oxaloacetate carboxy-lyase (transphosphorylating;phosphoenolpyruvate-forming), EC 4.1.1.49
   CO(2) + ADP + phosphoenolpyruvate <=> ATP + oxaloacetate  (intracellular)
   Genes: NJ7G_3047 or NJ7G_1274

9. L-Aspartate:2-oxoglutarate aminotransferase, EC 2.6.1.1
   oxaloacetate + L-glutamate <=> 2-oxoglutarate + L-aspartate(1-)  (intracellular)
   Genes: NJ7G_1211 or NJ7G_3742

10. L-Alanine:2-oxoglutarate aminotransferase, EC 2.6.1.2
   pyruvate + L-glutamate <=> 2-oxoglutarate + L-alanine zwitterion  (intracellular)
   Genes: NJ7G_2948 or NJ7G_1211 or NJ7G_3742

11. phosphate:oxaloacetate carboxy-lyase (adding phosphate;phosphoenolpyruvate-forming), EC 4.1.1.31
   H(+) + oxaloacetate + phosphate <=> CO(2) + H2O + phosphoenolpyruvate  (intracellular)
   Genes: NJ7G_1274 or NJ7G_3047

12. 3-phospho-D-glycerate carboxy-lyase (dimerizing; D-ribulose-1,5-bisphosphate-forming), EC 4.1.1.39
   2 H(+) + 2 3-phospho-D-glycerate <=> D-ribulose 1,5-bisphosphate(4-) + CO(2) + H2O  (intracellular)
   Genes: NJ7G_0819

13. (S)-malate:NADP+ oxidoreductase, EC 1.1.1.299, 1.1.1.82
   H(+) + oxaloacetate + NADPH <=> NADP(+) + (S)-malate  (intracellular)
   Genes: NJ7G_0417

14. Sedoheptulose 1,7-bisphosphate D-glyceraldehyde-3-phosphate-lyase, EC 4.1.2.-, 4.1.2.13
   D-erythrose 4-phosphate(2-) + glycerone phosphate <=> sedoheptulose 1,7-bisphosphate(4-)  (intracellular)
   Genes: NJ7G_3648 or NJ7G_4134

15. D-Fructose-1,6-bisphosphate 1-phosphohydrolase, EC 3.1.3.11
   H2O + D-fructofuranose 1,6-bisphosphate(4-) <=> beta-D-fructofuranose 6-phosphate(2-) + phosphate  (intracellular)
   Genes: NJ7G_3647

16. ATP:3-phospho-D-glycerate 1-phosphotransferase, EC 2.7.2.3
   3-phosphonato-D-glyceroyl phosphate(4-) + ADP <=> 3-phospho-D-glycerate + ATP  (intracellular)
   Genes: NJ7G_3307

17. D-ribose-5-phosphate aldose-ketose-isomerase, EC 5.3.1.20, 5.3.1.6
   D-ribulose 5-phosphate(2-) <=> D-ribose 5-phosphate  (intracellular)
   Genes: NJ7G_0438

Subsystem: Carbon fixation in photosynthetic organisms